D-alanine biosynthesis in Paenibacillus glacialis

Class: Amino-acid biosynthesis. Proteins placed by automatic annotation (unreviewed entries).

Sub-pathway: D-alanine from L-alanine
Step 1 of 1: alanine racemase (EC 5.1.1.1). Genes: PGLA_12525 (A0A168KVK9), PGLA_01965 (A0A168NWW8)
  L-alanine = D-alanine [RHEA:20249]
